XMP biosynthesis via de novo pathway in Thauera aromatica K172

Class: Purine metabolism. Proteins placed by automatic annotation (unreviewed entries).

Sub-pathway: XMP from IMP
Step 1 of 1: IMP dehydrogenase (EC 1.1.1.205). Genes: guaB (Tharo_1738, A0A2R4BMT2)
  IMP + NAD(+) + H2O = XMP + NADH + H(+) [RHEA:11708]
